# Solute transport > carrier-mediated transport > MFS superfamily > solute transporter (UNE2)

Organism: Sorghum bicolor
Source: MapMan bin assignment (PLAZA 5.0)

Genes assigned to this bin (10):
LOC8077088, LOC8073541, LOC8056865, LOC8078431, LOC8057097, LOC8056180, LOC8056179, LOC8065376, LOC8056178, LOC8056181

Identifier: 24.2.2.17
Parent bin: Solute transport > carrier-mediated transport > MFS superfamily
